MapMan bin: Protein modification > acetylation > N-terminal acetylase (NAA70)
Species: Brassica oleracea
Database: MapMan bin assignment (PLAZA 5.0)
Identifier: 18.2.6
Parent bin: Protein modification > acetylation

Genes assigned to this bin (1):
- BolC4t28203H
